Membrane bioenergetics in Paracoccus tibetensis CGMCC 1 8925
Subsystem of EMBL GEMs Paracoccus tibetensis CGMCC 1 8925, a genome-scale metabolic model of Paracoccus tibetensis CGMCC 1 8925. It holds 3 reactions and 1 gene.
The model file names no subsystems; reactions are grouped by the subsystem or pathway that their identifiers have in BiGG, VMH, KEGG or MetaCyc, so a group may be only a fragment of its pathway.

reaction | equation | compartment | EC | gene rule | PMID
FMN reductase  NADPH dependent | FMN + H+ + NADPH -> NADP+ + Flavin mononucleotide reduced | cytosol | - | - | -
Menauinol oxidase  72 protons | 4 H+ [cytosol] + 0.5 O2 [cytosol] + Menaquinol 7 [cytosol] -> H2O [cytosol] + 4 H+ [extracellular space] + Menaquinone 7 [cytosol] | several | - | - | -
NADH dehydrogenase  Menaquinone 7  no proton | H+ + NADH + Menaquinone 7 -> NAD+ + Menaquinol 7 | cytosol | - | WP_090744706.1 | -